# C5-Branched dibasic acid metabolism - Neoundibacterium piscinae
KEGG pathway upi00660
Organism: Neoundibacterium piscinae (Prokaryotes > Bacteria > Betaproteobacteria > Neoundibacterium)
The steps and any description are KEGG's general ones. This genome's genes are matched to them by orthology.
Class: Metabolism > Carbohydrate metabolism

## Isoleucine biosynthesis, pyruvate => 2-oxobutanoate (module M00535, partly present)
(1) Pyruvate => (R)-2-Methylmalate. Reaction R07399. No gene is listed for this step.
(2) (R)-2-Methylmalate <=> 2-Methylmaleate. (R)-2-Methylmalate <=> 2-Methylmaleate + H2O (R03896, EC 4.2.1.35). Catalysed by 3-isopropylmalate/(R)-2-methylmalate dehydratase large subunit: leuC (EJG51_005325); 3-isopropylmalate/(R)-2-methylmalate dehydratase small subunit: leuD (EJG51_005315).
(3) 2-Methylmaleate <=> D-erythro-3-Methylmalate. 2-Methylmaleate + H2O <=> D-erythro-3-Methylmalate (R03898, EC 4.2.1.35). Catalysed by 3-isopropylmalate/(R)-2-methylmalate dehydratase large subunit: leuC; 3-isopropylmalate/(R)-2-methylmalate dehydratase small subunit: leuD.
(4) D-erythro-3-Methylmalate <=> 2-Oxobutanoate. 2-Oxobutanoate + CO2 + NADH + H+ <=> D-erythro-3-Methylmalate + NAD+ (R00994, EC 1.1.1.85). Catalysed by 3-isopropylmalate dehydrogenase: leuB (EJG51_005310).

## Further reactions
  Pyruvate => (S)-2-Acetolactate. (S)-2-Acetolactate + CO2 <=> 2 Pyruvate (R00226, EC 2.2.1.6). Catalysed by acetolactate synthase I/II/III large subunit: EJG51_003870; acetolactate synthase I/III small subunit: ilvN (EJG51_003865).
  Itaconate <=> Itaconyl-CoA. ATP + Itaconate + CoA <=> ADP + Orthophosphate + Itaconyl-CoA (R02404, EC 6.2.1.5). Catalysed by succinyl-CoA synthetase alpha subunit: sucD (EJG51_006490); succinyl-CoA synthetase beta subunit: sucC (EJG51_006495).
